Type III secretion system in Actinomarinicola tropica SCSIO 58843

Genome GCF_009650215.1 (Actinomycetota); 4 of 37 orthologous groups present.

- MltE, Lytic murein transglycosylase or regulatory protein (may contain LysM/invasin domain), includes type III secretion system proteins IagB/IpgF/YsaH (COG0741): GH723_RS05720 (WP_229023100.1, 339 aa)
- SctL, Flagellar biosynthesis/Type III secretion system stator protein FliH/YscL/OrgB/HrpE, SctL family (COG1317): GH723_RS05705 (WP_153758750.1, 235 aa)
- SctN, Flagellar biosynthesis/Type III secretion system ATPase FliI/YscN/InvC/EscN, SctN family (COG1157): GH723_RS05710 (WP_229023099.1, 449 aa)
- SctQ, Flagellar biosynthesis/Type III secretion system protein FliN/YscQ/SpaO/HrcQ, SctQ family (COG1886): GH723_RS05765 (WP_229023104.1, 270 aa)
Not found in this genome: FlgN (COG3418), LcrH (COG6021), LcrQ (COG6030), SctA (COG6009), SctB (COG6010), SctD (COG6011), SctE (COG5613), SctF (COG6012), SctG (COG3126), SctI (COG6013), SctJ (COG4669), SctK (COG6014), SctO (COG6015), SctP (COG6016), SctR (COG4790), SctS (COG4794), SctT (COG4791), SctU (COG4792), SctV (COG4789), SctW (COG6017), SycN (COG6023), TyeA (COG6024), YlqH (COG2257), YopE (COG6025), YopH (COG5599), YopM (COG4886), YopP (COG6026), YopR (COG6028), YopT (COG6029), YscB (COG6020), YscE (COG6019), YscG (COG6018), YscX (COG6022)
